EMBL GEMs Rhizobium undicola ORS 992 ATCC 700741: Fatty Acid Metabolism
Organism: Rhizobium undicola ORS 992 ATCC 700741
6 reactions.
The model file names no subsystems; reactions are grouped by the subsystem or pathway that their identifiers have in BiGG, VMH, KEGG or MetaCyc, so a group may be only a fragment of its pathway.

1. FAO10
   ATP + 9 CoA + 7 FAD + 8 H2O + 8 NAD+ + Octadecenoate (n-C18:1) → 9 Acetyl-CoA + AMP + 7 FADH2 + 8 H+ + 8 NADH + Diphosphate  (cytosol)

2. Fatty acid synthase  n C161 (FAS161)
   4 H+ + Malonyl-CoA + 3 NADPH + O2 + Tetradecanoate (n-C14:0) → CO2 + CoA + 3 H2O + Hexadecenoate (n-C16:1) + 3 NADP+  (cytosol)

3. FAO11
   ATP + 8 CoA + 6 FAD + 7 H2O + Hexadecenoate (n-C16:1) + 7 NAD+ → 8 Acetyl-CoA + AMP + 6 FADH2 + 7 H+ + 7 NADH + Diphosphate  (cytosol)

4. PLIPA1E160, EC 3.1.1.32
   H2O + Phosphatidylethanolamine (dihexadecanoyl, n-C16:0) → 2-Acyl-sn-glycero-3-phosphoethanolamine (n-C16:0) + H+ + Hexadecanoate (n-C16:0)  (cytosol)

5. PLIPA1E180, EC 3.1.1.32
   H2O + Phosphatidylethanolamine (dioctadecanoyl, n-C18:0) → 2-Acyl-sn-glycero-3-phosphoethanolamine (n-C18:0) + H+ + Octadecanoate (n-C18:0)  (cytosol)

6. FAS200
   3 H+ + Malonyl-CoA + 2 NADPH + Octadecanoate (n-C18:0) → CO2 + CoA + H2O + 2 NADP+ + Arachidic acid  (cytosol)